DUMP biosynthesis in Camellia sinensis

Class: Pyrimidine metabolism. Proteins placed by automatic annotation (unreviewed entries).

Sub-pathway: dUMP from dCTP (dUTP route)
Step 2 of 2: dUTP diphosphatase (EC 3.6.1.23). Genes: HYC85_020886 (A0A7J7GUY1), HYC85_008670 (A0A7J7HUR3)
  dUTP + H2O = dUMP + diphosphate + H(+) [RHEA:10248]

Not placed at a step:
Other members. Genes: HYC85_029650 (A0A7J7FYQ4)
